One subsystem of EMBL GEMs Aminiphilus circumscriptus DSM 16581, a genome-scale metabolic model of Aminiphilus circumscriptus DSM 16581: 12 reactions and 19 genes.
The model file names no subsystems; reactions are grouped by the subsystem or pathway that their identifiers have in BiGG, VMH, KEGG or MetaCyc, so a group may be only a fragment of its pathway.

1. Aspartate kinase, EC 2.7.2.4
   L-Aspartate + ATP <-> 4-Phospho-L-aspartate + ADP  (cytosol)
   Genes: WP_051464364.1

2. Aspartate-semialdehyde dehydrogenase, EC 1.2.1.11
   L-Aspartate 4-semialdehyde + NADP+ + Phosphate <-> 4-Phospho-L-aspartate + H+ + NADPH  (cytosol)
   Genes: WP_029165975.1

3. L-allo-threonine dehydrogenase, EC 1.1.1.381
   L-Allo-threonine + NADP+ <-> L-2-Amino-3-oxobutanoate + H+ + NADPH  (cytosol)

4. Homoserine dehydrogenase (NADPH), EC 1.1.1.3
   L-Homoserine + NADP+ <-> L-Aspartate 4-semialdehyde + H+ + NADPH  (cytosol)
   Genes: WP_026368338.1

5. Dihydrodipicolinate synthase
   L-Aspartate 4-semialdehyde + Pyruvate -> 2,3-Dihydrodipicolinate + H+ + 2 H2O  (cytosol)
   Genes: WP_026368924.1 or WP_026369069.1

6. Dihydrodipicolinate reductase (NADPH), EC 1.3.1.26
   2,3-Dihydrodipicolinate + H+ + NADPH -> NADP+ + 2,3,4,5-Tetrahydrodipicolinate  (cytosol)
   Genes: WP_029166216.1

7. Tetrahydrodipicolinate succinylase, EC 2.3.1.117
   H2O + Succinyl-CoA + 2,3,4,5-Tetrahydrodipicolinate -> CoA + N-Succinyl-2-L-amino-6-oxoheptanedioate  (cytosol)
   Genes: WP_026369086.1

8. Succinyldiaminopimelate transaminase, EC 2.6.1.17
   2-Oxoglutarate + N-Succinyl-LL-2,6-diaminoheptanedioate <-> L-Glutamate + N-Succinyl-2-L-amino-6-oxoheptanedioate  (cytosol)
   Genes: WP_029165235.1 or WP_034265835.1

9. Homoserine kinase, EC 2.7.1.39
   ATP + L-Homoserine -> ADP + H+ + O-Phospho-L-homoserine  (cytosol)
   Genes: WP_029165973.1

10. Threonine synthase, EC 4.2.3.1
   H2O + O-Phospho-L-homoserine -> Phosphate + L-Threonine  (cytosol)
   Genes: WP_029166251.1 or WP_084460372.1

11. Succinyl-diaminopimelate desuccinylase, EC 3.5.1.18
   H2O + N-Succinyl-LL-2,6-diaminoheptanedioate -> LL-2,6-Diaminoheptanedioate + Succinate  (cytosol)
   Genes: WP_026368389.1 or WP_026368802.1 or WP_029165335.1 or WP_034264919.1 or WP_051464189.1

12. Diaminopimelate epimerase, EC 5.1.1.7
   LL-2,6-Diaminoheptanedioate <-> Meso-2,6-Diaminoheptanedioate  (cytosol)
   Genes: WP_051464303.1 or WP_084460341.1

Subsystem: Threonine and Lysine Metabolism